Stilbenoid, diarylheptanoid and gingerol biosynthesis - Camelina sativa (false flax)
KEGG pathway csat00945
Organism: Camelina sativa (false flax) (Eukaryotes > Plants > Eudicots > Mustard family)
Derived from the reference map by orthology, which does not show that the pathway is active here.
Class: Metabolism > Biosynthesis of other secondary metabolites

Reactions:
* Cinnamoyl-CoA => p-Coumaroyl-CoA. Cinnamoyl-CoA + [Reduced NADPH---hemoprotein reductase] + Oxygen <=> p-Coumaroyl-CoA + [Oxidized NADPH---hemoprotein reductase] + H2O (R08815, EC 1.14.14.91). Catalysed by trans-cinnamate 4-monooxygenase: 104700439, 104749839, 104786614.
* p-Coumaroyl-CoA => 4-Coumaroylshikimate. p-Coumaroyl-CoA + Shikimate <=> CoA + 4-Coumaroylshikimate (R02416, EC 2.3.1.133). Catalysed by shikimate O-hydroxycinnamoyltransferase: 104743072, 104758120, 104777735, 104777737.
* 5-O-Caffeoylshikimic acid => Caffeoyl-CoA. 5-O-Caffeoylshikimic acid + CoA <=> Caffeoyl-CoA + Shikimate (R07433, EC 2.3.1.133). Catalysed by shikimate O-hydroxycinnamoyltransferase: 104743072, 104758120, 104777735, 104777737.
* Caffeoyl-CoA => Feruloyl-CoA. S-Adenosyl-L-methionine + Caffeoyl-CoA <=> S-Adenosyl-L-homocysteine + Feruloyl-CoA (R01942, EC 2.1.1.104). Catalysed by caffeoyl-CoA O-methyltransferase: 104721404, 104722333, 104729834, 104741299, 104756994, 104792090.
* p-Coumaroyl-CoA => p-Coumaroyl quinic acid. p-Coumaroyl-CoA + Quinate <=> CoA + p-Coumaroyl quinic acid (R07432, EC 2.3.1.133). Catalysed by shikimate O-hydroxycinnamoyltransferase: 104743072, 104758120, 104777735, 104777737.
* Chlorogenate => Caffeoyl-CoA. Caffeoyl-CoA + Quinate <=> CoA + Chlorogenate (R01945, EC 2.3.1.133). Catalysed by shikimate O-hydroxycinnamoyltransferase: 104743072, 104758120, 104777735, 104777737.
